Organism: Cereibacter changlensis JA139. Proteins placed by automatic annotation (unreviewed entries).

Sub-pathway: L-cysteine from L-serine
Step 1 of 2: serine O-acetyltransferase (EC 2.3.1.30). Genes: cysE (C5F48_04200, A0A2T4JYP1)
  L-serine + acetyl-CoA = O-acetyl-L-serine + CoA [RHEA:24560]

Pathway: L-cysteine biosynthesis (amino-acid biosynthesis) in Cereibacter changlensis JA139.
